Organism: Chionis minor. Proteins placed by automatic annotation (unreviewed entries).

Member: phosphatidylinositol-4,5-bisphosphate 3-kinase (EC 2.7.1.153); non-specific serine/threonine protein kinase (EC 2.7.11.1); phosphatidylinositol 3-kinase (EC 2.7.1.137); phosphatidylinositol-4-phosphate 3-kinase (EC 2.7.1.154). Genes: Pik3cg (CHIMIN_R10505, A0A7K7F1E6)
  a 1,2-diacyl-sn-glycero-3-phospho-(1D-myo-inositol-4,5-bisphosphate) + ATP = a 1,2-diacyl-sn-glycero-3-phospho-(1D-myo-inositol-3,4,5-trisphosphate) + ADP + H(+) [RHEA:21292]
  L-seryl-[protein] + ATP = O-phospho-L-seryl-[protein] + ADP + H(+) [RHEA:17989]
  a 1,2-diacyl-sn-glycero-3-phospho-(1D-myo-inositol) + ATP = a 1,2-diacyl-sn-glycero-3-phospho-(1D-myo-inositol-3-phosphate) + ADP + H(+) [RHEA:12709]
  a 1,2-diacyl-sn-glycero-3-phospho-(1D-myo-inositol 4-phosphate) + ATP = a 1,2-diacyl-sn-glycero-3-phospho-(1D-myo-inositol-3,4-bisphosphate) + ADP + H(+) [RHEA:18373]
Member: phosphatidylinositol-4,5-bisphosphate 3-kinase (EC 2.7.1.153); phosphatidylinositol 3-kinase (EC 2.7.1.137). Genes: Pik3cd (CHIMIN_R04565, A0A7K7F1F6)
  a 1,2-diacyl-sn-glycero-3-phospho-(1D-myo-inositol-4,5-bisphosphate) + ATP = a 1,2-diacyl-sn-glycero-3-phospho-(1D-myo-inositol-3,4,5-trisphosphate) + ADP + H(+) [RHEA:21292]
  1-octadecanoyl-2-(5Z,8Z,11Z,14Z)-eicosatetraenoyl-sn-glycero-3-phospho-1D-myo-inositol 4,5-bisphosphate + ATP = 1-octadecanoyl-2-(5Z,8Z,11Z,14Z-eicosatetraenoyl)-sn-glycero-3-phospho-(1D-myo-inositol 3,4,5-triphosphate) + ADP + H(+) [RHEA:43396]
  a 1,2-diacyl-sn-glycero-3-phospho-(1D-myo-inositol) + ATP = a 1,2-diacyl-sn-glycero-3-phospho-(1D-myo-inositol-3-phosphate) + ADP + H(+) [RHEA:12709]

Pathway: phosphatidylinositol phosphate biosynthesis (phospholipid metabolism) in Chionis minor.
